Pentose phosphate pathway in Chromatium okenii

Class: Carbohydrate degradation. Proteins placed by automatic annotation (unreviewed entries).

Sub-pathway: D-ribose 5-phosphate from D-ribulose 5-phosphate (non-oxidative stage)
Step 1 of 1: ribose-5-phosphate isomerase (EC 5.3.1.6). Genes: rpiA (CXB77_10645, A0A2S7XR82)
  aldehydo-D-ribose 5-phosphate = D-ribulose 5-phosphate [RHEA:14657]

Sub-pathway: D-ribulose 5-phosphate from D-glucose 6-phosphate (oxidative stage)
Step 2 of 3: 6-phosphogluconolactonase (EC 3.1.1.31). Genes: pgl (CXB77_10335, A0A2S7XR06)
  6-phospho-D-glucono-1,5-lactone + H2O = 6-phospho-D-gluconate + H(+) [RHEA:12556]

Not placed at a step:
Other members. Genes: gnd (CXB77_17970, A0A2S7XMV1)
